Urate degradation in Brevibacterium casei

Class: Purine metabolism. Proteins placed by automatic annotation (unreviewed entries).

Sub-pathway: (S)-allantoin from urate
Step 1 of 3: factor independent urate hydroxylase (EC 1.7.3.3). Genes: pucL (I6H47_06915, A0A7T4DL89)
  urate + O2 + H2O = 5-hydroxyisourate + H2O2 [RHEA:21368]
